Threonine and Lysine Metabolism in Renibacterium salmoninarum ATCC 33209
Subsystem of EMBL GEMs Renibacterium salmoninarum ATCC 33209, a genome-scale metabolic model of Renibacterium salmoninarum ATCC 33209. It holds 13 reactions and 23 genes.
The model file names no subsystems; reactions are grouped by the subsystem or pathway that their identifiers have in BiGG, VMH, KEGG or MetaCyc, so a group may be only a fragment of its pathway.

1. Aspartate kinase, EC 2.7.2.4
   L-Aspartate + ATP <=> 4-Phospho-L-aspartate + ADP  (cytosol)
   Genes: WP_012246707.1

2. Aspartate-semialdehyde dehydrogenase, EC 1.2.1.11
   L-Aspartate 4-semialdehyde + NADP+ + Phosphate <=> 4-Phospho-L-aspartate + H+ + NADPH  (cytosol)
   Genes: WP_012244392.1

3. L-allo-threonine dehydrogenase, EC 1.1.1.381
   L-Allo-threonine + NADP+ <=> L-2-Amino-3-oxobutanoate + H+ + NADPH  (cytosol)
   Genes: WP_012245953.1 or WP_012246512.1 or WP_012246615.1

4. Homoserine dehydrogenase (NADPH), EC 1.1.1.3
   L-Homoserine + NADP+ <=> L-Aspartate 4-semialdehyde + H+ + NADPH  (cytosol)
   Genes: WP_049758871.1

5. Dihydrodipicolinate synthase
   L-Aspartate 4-semialdehyde + Pyruvate => 2,3-Dihydrodipicolinate + H+ + 2 H2O  (cytosol)
   Genes: WP_012244147.1 or WP_012244920.1 or WP_012244969.1 or WP_012245223.1

6. Dihydrodipicolinate reductase (NADPH), EC 1.3.1.26
   2,3-Dihydrodipicolinate + H+ + NADPH => NADP+ + 2,3,4,5-Tetrahydrodipicolinate  (cytosol)
   Genes: WP_012244143.1

7. Tetrahydrodipicolinate succinylase, EC 2.3.1.117
   H2O + Succinyl-CoA + 2,3,4,5-Tetrahydrodipicolinate => CoA + N-Succinyl-2-L-amino-6-oxoheptanedioate  (cytosol)
   Genes: WP_041684479.1

8. Succinyldiaminopimelate transaminase, EC 2.6.1.17
   2-Oxoglutarate + N-Succinyl-LL-2,6-diaminoheptanedioate <=> L-Glutamate + N-Succinyl-2-L-amino-6-oxoheptanedioate  (cytosol)
   Genes: WP_012245185.1 or WP_080503767.1

9. Homoserine kinase, EC 2.7.1.39
   ATP + L-Homoserine => ADP + H+ + O-Phospho-L-homoserine  (cytosol)
   Genes: WP_012244848.1

10. Threonine synthase, EC 4.2.3.1
   H2O + O-Phospho-L-homoserine => Phosphate + L-Threonine  (cytosol)
   Genes: WP_012244847.1

11. Succinyl-diaminopimelate desuccinylase, EC 3.5.1.18
   H2O + N-Succinyl-LL-2,6-diaminoheptanedioate => LL-2,6-Diaminoheptanedioate + Succinate  (cytosol)
   Genes: WP_012244604.1 or WP_012244950.1 or WP_012245454.1 or WP_049758896.1

12. Diaminopimelate epimerase, EC 5.1.1.7
   LL-2,6-Diaminoheptanedioate <=> Meso-2,6-Diaminoheptanedioate  (cytosol)
   Genes: WP_012244174.1

13. Diaminopimelate decarboxylase, EC 4.1.1.20
   Meso-2,6-Diaminoheptanedioate + H+ => CO2 + L-Lysine  (cytosol)
   Genes: WP_012244845.1 or WP_012245098.1

Genes: WP_012244392.1, WP_012246707.1, WP_012245953.1, WP_012246512.1, WP_012246615.1, WP_012244845.1, WP_012245098.1, WP_012244174.1, WP_012244143.1, WP_012244147.1, WP_012244920.1, WP_012244969.1, WP_012245223.1, WP_049758871.1, WP_012244848.1, WP_012244604.1, WP_012244950.1, WP_012245454.1, WP_049758896.1, WP_012245185.1, WP_080503767.1, WP_041684479.1, WP_012244847.1